MapMan bin: Protein translocation > chloroplast > thylakoid membrane SRP insertion system > SRP43-SRP54 transit complex > component cpSRP43
Species: Chenopodium quinoa
Database: MapMan bin assignment (PLAZA 5.0)
Identifier: 23.1.7.3.1
Parent bin: Protein translocation > chloroplast > thylakoid membrane SRP insertion system > SRP43-SRP54 transit complex

Genes assigned to this bin (2):
- LOC110704515 (signal recognition particle 43 kDa protein, chloroplastic-like)
- AUR62024876
